One subsystem of EMBL GEMs Fervidobacterium changbaicum DSM 17883, a genome-scale metabolic model of Fervidobacterium changbaicum DSM 17883: 3 reactions.
The model file names no subsystems; reactions are grouped by the subsystem or pathway that their identifiers have in BiGG, VMH, KEGG or MetaCyc, so a group may be only a fragment of its pathway.

1. Mannase
   H2O + Mannotetraose => D-Mannose + Mannotriose (beta-1,4)  (cytosol)

2. Mannase
   H2O + Mannotriose (beta-1,4) => D-Mannose + Mannobiose (beta-1,4)  (cytosol)

3. Mannase
   H2O + Mannobiose (beta-1,4) => 2 D-Mannose  (cytosol)

Subsystem: Mannan Metabolism